# Arginine biosynthesis - Pseudomonas silvicola
KEGG pathway psiv00220
Organism: Pseudomonas silvicola (Prokaryotes > Bacteria > other Gammaproteobacteria > Pseudomonas)
Derived from the reference map by orthology, which does not show that the pathway is active here.
Only part of this genome's gene assignments is listed here.
Class: Metabolism > Amino acid metabolism

## Ornithine biosynthesis, glutamate => ornithine (module M00028, complete in this genome)
Step 1: L-Glutamate => N-Acetyl-L-glutamate. Acetyl-CoA + L-Glutamate <=> CoA + N-Acetyl-L-glutamate (R00259, EC 2.3.1.1). Catalysed by amino-acid N-acetyltransferase: argA (LZ023_02795).
Step 2: N-Acetyl-L-glutamate => N-Acetyl-L-glutamate 5-phosphate. ATP + N-Acetyl-L-glutamate <=> ADP + N-Acetyl-L-glutamate 5-phosphate (R02649, EC 2.7.2.8). Catalysed by acetylglutamate kinase: argB (LZ023_05280).
Step 3: N-Acetyl-L-glutamate 5-phosphate => N-Acetyl-L-glutamate 5-semialdehyde. N-Acetyl-L-glutamate 5-semialdehyde + Orthophosphate + NADP+ <=> N-Acetyl-L-glutamate 5-phosphate + NADPH + H+ (R03443, EC 1.2.1.38). Catalysed by N-acetyl-gamma-glutamyl-phosphate reductase: argC (LZ023_07460), argC (LZ023_29895).
Step 4: N-Acetyl-L-glutamate 5-semialdehyde => N-Acetylornithine. N-Acetylornithine + 2-Oxoglutarate <=> N-Acetyl-L-glutamate 5-semialdehyde + L-Glutamate (R02283, EC 2.6.1.11). Catalysed by acetylornithine/N-succinyldiaminopimelate aminotransferase: LZ023_13885.
Step 5: N-Acetylornithine => L-Ornithine. N-Acetylornithine + H2O <=> Acetate + L-Ornithine (R00669, EC 3.5.1.16). Catalysed by acetylornithine deacetylase: argE (LZ023_02800), argE (LZ023_18750), argE (LZ023_24050).

## Arginine biosynthesis, glutamate => acetylcitrulline => arginine (module M00845, partly present)
Step 1: L-Glutamate => N-Acetyl-L-glutamate. Reaction R00259 (argA), as in step 1 of module M00028.
Step 2: N-Acetyl-L-glutamate => N-Acetyl-L-glutamate 5-phosphate. Reaction R02649 (argB), as in step 2 of module M00028.
Step 3: N-Acetyl-L-glutamate 5-phosphate => N-Acetyl-L-glutamate 5-semialdehyde. Reaction R03443 (argC), as in step 3 of module M00028.
Step 4: N-Acetyl-L-glutamate 5-semialdehyde => N-Acetylornithine. Reaction R02283 (LZ023_13885), as in step 4 of module M00028.
Step 5: N-Acetylornithine + Carbamoyl phosphate => N-Acetyl-L-citrulline. Reaction R07245.
Step 6: N-Acetyl-L-citrulline => L-Citrulline. N-Acetyl-L-citrulline + H2O <=> Acetate + L-Citrulline (R09107, EC 3.5.1.16). Catalysed by acetylornithine deacetylase: argE.
Step 7: L-Citrulline + L-Aspartate => N-(L-Arginino)succinate. Reaction R01954.
Step 8: N-(L-Arginino)succinate => L-Arginine + Fumarate. N-(L-Arginino)succinate <=> Fumarate + L-Arginine (R01086, EC 4.3.2.1). Catalysed by argininosuccinate lyase: argH (LZ023_03075).

## Ornithine-ammonia cycle (module M00978, partly present)
Step 1: Ammonia => L-Glutamine. ATP + L-Glutamate + Ammonia <=> ADP + Orthophosphate + L-Glutamine (R00253, EC 6.3.1.2). Catalysed by glutamine synthetase: LZ023_32075.
Step 2: L-Glutamine => Carbamoyl phosphate. 2 ATP + L-Glutamine + HCO3- + H2O <=> 2 ADP + Orthophosphate + L-Glutamate + Carbamoyl phosphate (R00575, EC 6.3.5.5). Catalysed by carbamoyl-phosphate synthase large subunit: carB (LZ023_00425); carbamoyl-phosphate synthase small subunit: carA (LZ023_00430).
Step 3: Carbamoyl phosphate => L-Citrulline. Carbamoyl phosphate + L-Ornithine <=> Orthophosphate + L-Citrulline (R01398, EC 2.1.3.3). Catalysed by ornithine carbamoyltransferase: argF (LZ023_31635).
Step 4: L-Citrulline => N-(L-Arginino)succinate. Reaction R01954.
Step 5: N-(L-Arginino)succinate => L-Arginine. Reaction R01086 (argH), as in step 8 of module M00845.
Step 6: L-Arginine => CO2 + Ammonia. Reaction R13308.

## Further reactions
  L-Glutamate <=> Ammonia. L-Glutamate + NAD+ + H2O <=> 2-Oxoglutarate + Ammonia + NADH + H+ (R00243, EC 1.4.1.2). Catalysed by glutamate dehydrogenase: LZ023_13660.
  L-Glutamine => Ammonia. L-Glutamine + H2O <=> L-Glutamate + Ammonia (R00256, EC 3.5.1.2, 6.3.5.5). Catalysed by glutaminase: glsB (LZ023_21300); carbamoyl-phosphate synthase large subunit: carB; carbamoyl-phosphate synthase small subunit: carA.
  Urea => Ammonia + HCO3-. Urea + 2 H2O <=> HCO3- + 2 Ammonia (R13420, EC 3.5.1.5). Catalysed by urease subunit alpha: ureC (LZ023_01170); urease subunit gamma: ureA (LZ023_01150).

## Modules complete in this genome
  Ornithine biosynthesis, glutamate => ornithine (M00028)
